EMBL GEMs Kozakia baliensis DSM 14400: Tyrosine, Tryptophan, and Phenylalanine Metabolism
Organism: Kozakia baliensis DSM 14400
20 reactions and 23 genes.
The model file names no subsystems; reactions are grouped by the subsystem or pathway that their identifiers have in BiGG, VMH, KEGG or MetaCyc, so a group may be only a fragment of its pathway.

1. 3-deoxy-D-arabino-heptulosonate 7-phosphate synthetase (DDPA), EC 2.5.1.54
   D-Erythrose 4-phosphate + H2O + Phosphoenolpyruvate → 2-Dehydro-3-deoxy-D-arabino-heptonate 7-phosphate + Phosphate  (cytosol)
   Genes: WP_070402922.1

2. 3-dehydroquinate synthase (DHQS), EC 4.2.3.4
   2-Dehydro-3-deoxy-D-arabino-heptonate 7-phosphate → 3-Dehydroquinate + Phosphate  (cytosol)
   Genes: WP_083278292.1

3. 3-dehydroquinate dehydratase, irreversible (DHQTi), EC 4.2.1.10
   3-Dehydroquinate → 3-Dehydroshikimate + H2O  (cytosol)
   Genes: WP_029603300.1

4. Shikimate dehydrogenase (SHK3Dr), EC 1.1.1.282
   3-Dehydroshikimate + H+ + Nicotinamide adenine dinucleotide phosphate - reduced ⇌ Nicotinamide adenine dinucleotide phosphate + Shikimate  (cytosol)
   Genes: WP_070402223.1

5. Shikimate kinase (SHKK), EC 2.7.1.71
   ATP + Shikimate → ADP + H+ + Shikimate 5-phosphate  (cytosol)

6. 3-phosphoshikimate 1-carboxyvinyltransferase (PSCVT), EC 2.5.1.19
   Phosphoenolpyruvate + Shikimate 5-phosphate ⇌ 5-O-(1-Carboxyvinyl)-3-phosphoshikimate + Phosphate  (cytosol)
   Genes: WP_070402017.1

7. Chorismate synthase (CHORS), EC 4.2.3.5
   5-O-(1-Carboxyvinyl)-3-phosphoshikimate → Chorismate + Phosphate  (cytosol)
   Genes: WP_070402246.1

8. Anthranilate synthase (ANS), EC 4.1.3.27
   Chorismate + L-Glutamine → Anthranilate + L-Glutamate + H+ + Pyruvate  (cytosol)
   Genes: WP_070401656.1 or (WP_070402573.1 and WP_070402574.1)

9. Anthranilate phosphoribosyltransferase (ANPRT), EC 2.4.2.18
   Anthranilate + 5-Phospho-alpha-D-ribose 1-diphosphate → Diphosphate + N-(5-Phospho-D-ribosyl)anthranilate  (cytosol)
   Genes: WP_070402575.1

10. Phosphoribosylanthranilate isomerase (irreversible) (PRAIi), EC 5.3.1.24
   N-(5-Phospho-D-ribosyl)anthranilate → 1-(2-Carboxyphenylamino)-1-deoxy-D-ribulose 5-phosphate  (cytosol)
   Genes: WP_070401889.1

11. Indole-3-glycerol-phosphate synthase (IGPS), EC 4.1.1.48
   1-(2-Carboxyphenylamino)-1-deoxy-D-ribulose 5-phosphate + H+ → C'-(3-Indolyl)-glycerol 3-phosphate + CO2 + H2O  (cytosol)
   Genes: WP_070402576.1

12. Tryptophan synthase (indoleglycerol phosphate) (TRPS1), EC 4.2.1.20
   C'-(3-Indolyl)-glycerol 3-phosphate + L-Serine → Glyceraldehyde 3-phosphate + H2O + L-Tryptophan  (cytosol)
   Genes: WP_070403484.1 and WP_070403485.1

13. Tryptophan synthase (indoleglycerol phosphate) (TRPS3), EC 4.2.1.20
   C'-(3-Indolyl)-glycerol 3-phosphate → Glyceraldehyde 3-phosphate + Indole  (cytosol)
   Genes: WP_070403484.1

14. Tryptophan synthase (indole) (TRPS2), EC 4.2.1.20
   Indole + L-Serine → H2O + L-Tryptophan  (cytosol)
   Genes: WP_070403485.1

15. Phenylalanine transaminase (PHETA1), EC 2.6.1.9
   2-Oxoglutarate + L-Phenylalanine ⇌ L-Glutamate + Phenylpyruvate  (cytosol)
   Genes: WP_070401903.1 or WP_070402435.1 or WP_070402827.1 or WP_070403388.1 or WP_070404194.1

16. Tyrosine transaminase (TYRTA), EC 2.6.1.1, 2.6.1.5, 2.6.1.57
   2-Oxoglutarate + L-Tyrosine ⇌ 3-(4-Hydroxyphenyl)pyruvate + L-Glutamate  (cytosol)
   Genes: WP_070401903.1 or WP_070402435.1 or WP_070402827.1 or WP_070403388.1

17. Chorismate mutase (CHORM), EC 5.4.99.5
   Chorismate → Prephenate  (cytosol)
   Genes: WP_083278310.1

18. Prephenate dehydrogenase (PPND), EC 1.3.1.12
   Nicotinamide adenine dinucleotide + Prephenate → 3-(4-Hydroxyphenyl)pyruvate + CO2 + Nicotinamide adenine dinucleotide - reduced  (cytosol)
   Genes: WP_070401899.1 or WP_070402017.1 or WP_083278310.1

19. Prephenate dehydratase (PPNDH), EC 4.2.1.91
   H+ + Prephenate → CO2 + H2O + Phenylpyruvate  (cytosol)
   Genes: WP_070402747.1

20. Indole 3 pyruvate decarboxylase (INDPYRD), EC 4.1.1.74
   H+ + Indolepyruvate ⇌ CO2 + Indole 3 acetaldehyde  (cytosol)
   Genes: WP_070403782.1

Genes: WP_070402575.1, WP_070401656.1, WP_070402573.1, WP_070402574.1, WP_083278310.1, WP_070402246.1, WP_070402922.1, WP_083278292.1, WP_029603300.1, WP_070402576.1, WP_070403782.1, WP_070401903.1, WP_070402435.1, WP_070402827.1, WP_070403388.1, WP_070404194.1, WP_070401899.1, WP_070402017.1, WP_070402747.1, WP_070401889.1, WP_070402223.1, WP_070403484.1, WP_070403485.1